adenine salvage in Chlorella ohadii
Subsystem of Chlorella Ohadii GEM (fayazsoleymani/c_ohadii_GEM), a genome-scale metabolic model of Chlorella ohadii. It holds 3 reactions and 3 genes.
The model file names no subsystems; reactions are grouped by the subsystem or pathway that their identifiers have in BiGG, VMH, KEGG or MetaCyc, so a group may be only a fragment of its pathway.

reaction | equation | compartment | EC | gene rule | PMID
adenine phosphoribosyltransferase | adenine + 5-phospho-alpha-D-ribose 1-diphosphate -> AMP + diphosphate | cytoplasm | 2.4.2.7 | KAI7840753.1 | -
hypoxanthine phosphoribosyltransferase | 5-phospho-alpha-D-ribose 1-diphosphate [chloroplast] + hypoxanthine [chloroplast] + 3.93215e-05 prot_KAI7844455.1 [0] -> diphosphate [chloroplast] + IMP [chloroplast] | several | 2.4.2.8 | KAI7837914.1 | -
adenine deaminase | adenine [cytoplasm] + H2O [cytoplasm] + H+ [cytoplasm] + 7.1979e-05 prot_KAI7842891.1 [0] -> ammonium [cytoplasm] + hypoxanthine [cytoplasm] | several | 3.5.4.2 | KAI7841287.1 | -

Genes: KAI7840753.1, KAI7837914.1, KAI7841287.1